# Pag.A02G002011.1.v3.1
Organism: Populus alba x Populus glandulosa

Ligands in cell-cell communication lists:
1. Pag.A01G002374.8.v3.1: listed by PlantPhoneDB; from orthologs
2. Pag.A01G002374.9.v3.1: listed by PlantPhoneDB; from orthologs
3. Pag.A02G000554.1.v3.1: listed by PlantPhoneDB; from orthologs
4. Pag.A02G000759.1.v3.1: listed by PlantPhoneDB; from orthologs
5. Pag.A02G000759.2.v3.1: listed by PlantPhoneDB; from orthologs
6. Pag.A05G002437.1.v3.1: listed by PlantPhoneDB; from orthologs
7. Pag.A08G000285.1.v3.1: listed by PlantPhoneDB; from orthologs
8. Pag.A08G000359.6.v3.1: listed by PlantPhoneDB; from orthologs
9. Pag.A08G000359.7.v3.1: listed by PlantPhoneDB; from orthologs
10. Pag.A09G000631.1.v3.1: listed by PlantPhoneDB; from orthologs
11. Pag.A09G000631.3.v3.1: listed by PlantPhoneDB; from orthologs
12. Pag.A14G001334.1.v3.1: listed by PlantPhoneDB; from orthologs
13. Pag.A14G001334.2.v3.1: listed by PlantPhoneDB; from orthologs
14. Pag.A15G001394.1.v3.1: listed by PlantPhoneDB; from orthologs
15. Pag.A16G000711.1.v3.1: listed by PlantPhoneDB; from orthologs
16. Pag.A17G000290.1.v3.1: listed by PlantPhoneDB; from orthologs
17. Pag.A17G000290.2.v3.1: listed by PlantPhoneDB; from orthologs
18. Pag.A18G001120.2.v3.1: listed by PlantPhoneDB; from orthologs
19. Pag.B01G002175.8.v3.1: listed by PlantPhoneDB; from orthologs
20. Pag.B01G002175.9.v3.1: listed by PlantPhoneDB; from orthologs
21. Pag.B05G002448.1.v3.1: listed by PlantPhoneDB; from orthologs
22. Pag.B08G000243.1.v3.1: listed by PlantPhoneDB; from orthologs
23. Pag.B08G001317.2.v3.1: listed by PlantPhoneDB; from orthologs
24. Pag.B09G000624.1.v3.1: listed by PlantPhoneDB; from orthologs
25. Pag.B09G000624.2.v3.1: listed by PlantPhoneDB; from orthologs
26. Pag.B12G000530.1.v3.1: listed by PlantPhoneDB; from orthologs
27. Pag.B14G001262.1.v3.1: listed by PlantPhoneDB; from orthologs
28. Pag.B14G001262.2.v3.1: listed by PlantPhoneDB; from orthologs
29. Pag.B16G000735.1.v3.1: listed by PlantPhoneDB; from orthologs
30. Pag.B16G001014.5.v3.1: listed by PlantPhoneDB; from orthologs
31. Pag.B17G000200.1.v3.1: listed by PlantPhoneDB; from orthologs